Pathway: Oxidative phosphorylation - Enterobacter adelaidei
KEGG pathway eax00190
Organism: Enterobacter adelaidei (Prokaryotes > Bacteria > Enterobacteria > Enterobacter)
Derived from the reference map by orthology, which does not show that the pathway is active here.
Only part of this genome's gene assignments is listed here.
Class: Metabolism > Energy metabolism

Reactions:
Succinate + Quinone => Fumarate + Hydroquinone. Quinone + Succinate <=> Hydroquinone + Fumarate (R02164, EC 1.3.5.1). Catalysed by succinate dehydrogenase flavoprotein subunit: sdhA (AAHF05_06150); succinate dehydrogenase iron-sulfur subunit: sdhB (AAHF05_06155); succinate dehydrogenase cytochrome b subunit: sdhC (AAHF05_06140); succinate dehydrogenase membrane anchor subunit: sdhD (AAHF05_06145); succinate dehydrogenase flavoprotein subunit: frdA (AAHF05_01965); succinate dehydrogenase iron-sulfur subunit: frdB (AAHF05_01960); succinate dehydrogenase subunit C: frdC (AAHF05_01955); succinate dehydrogenase subunit D: frdD (AAHF05_01950).
Ubiquinone + NADH + H+ => Ubiquinol + NAD+. Ubiquinone + NADH + H+ + 4 H+ <=> Ubiquinol + NAD+ + 4 H+ (R11945, EC 7.1.1.2). Catalysed by NADH-quinone oxidoreductase subunit A: nuoA (AAHF05_15315); NADH-quinone oxidoreductase subunit B: nuoB (AAHF05_15310); NADH-quinone oxidoreductase subunit E: nuoE (AAHF05_15300); NADH-quinone oxidoreductase subunit F: nuoF (AAHF05_15295); NADH-quinone oxidoreductase subunit G: nuoG (AAHF05_15290); NADH-quinone oxidoreductase subunit H: nuoH (AAHF05_15285); NADH-quinone oxidoreductase subunit I: nuoI (AAHF05_15280); NADH-quinone oxidoreductase subunit J: nuoJ (AAHF05_15275); NADH-quinone oxidoreductase subunit K: nuoK (AAHF05_15270); NADH-quinone oxidoreductase subunit L: nuoL (AAHF05_15265); NADH-quinone oxidoreductase subunit M: nuoM (AAHF05_15260); NADH-quinone oxidoreductase subunit N: nuoN (AAHF05_15255); NADH-quinone oxidoreductase subunit C/D: nuoC (AAHF05_15305).

Other genes on the map:
cydX (AAHF05_06230): (GenBank) cytochrome bd-I oxidase subunit CydX [K00424; EC 7.1.1.7]
cydA (AAHF05_06220): (GenBank) cytochrome ubiquinol oxidase subunit I [K00425; EC 7.1.1.7]
AAHF05_10760: cytochrome ubiquinol oxidase subunit I [K00425; EC 7.1.1.7]
AAHF05_11815: cytochrome ubiquinol oxidase subunit I [K00425; EC 7.1.1.7]
cydB (AAHF05_06225): (GenBank) cytochrome d ubiquinol oxidase subunit II [K00426; EC 7.1.1.7]
cydB (AAHF05_10755): (GenBank) cytochrome d ubiquinol oxidase subunit II [K00426; EC 7.1.1.7]
cydB (AAHF05_11820): (GenBank) cytochrome d ubiquinol oxidase subunit II [K00426; EC 7.1.1.7]
ppk1 (AAHF05_16470): (GenBank) polyphosphate kinase 1 [K00937; EC 2.7.4.1]
ppa (AAHF05_02280): (GenBank) inorganic diphosphatase [K01507; EC 3.6.1.1]
atpB (AAHF05_22325): F-type H+-transporting ATPase subunit a [K02108]
atpF (AAHF05_22335): F-type H+-transporting ATPase subunit b [K02109]
atpE (AAHF05_22330): F-type H+-transporting ATPase subunit c [K02110]
atpA (AAHF05_22345): (GenBank) F0F1 ATP synthase subunit alpha [K02111; EC 7.1.2.2, 7.2.2.1]
atpD (AAHF05_22355): (GenBank) F0F1 ATP synthase subunit beta [K02112; EC 7.1.2.2, 7.2.2.1]
atpH (AAHF05_22340): F-type H+-transporting ATPase subunit delta [K02113]
AAHF05_22360: F0F1 ATP synthase subunit epsilon [K02114]
atpG (AAHF05_22350): F-type H+-transporting ATPase subunit gamma [K02115]
cyoE (AAHF05_04790): (GenBank) heme o synthase [K02257; EC 2.5.1.141]
cyoA (AAHF05_04810): (GenBank) cytochrome o ubiquinol oxidase subunit II [K02297; EC 7.1.1.3]
cyoB (AAHF05_04805): (GenBank) cytochrome o ubiquinol oxidase subunit I [K02298; EC 7.1.1.3]
AAHF05_04800: cytochrome o ubiquinol oxidase subunit III [K02299]
AAHF05_08695: NAD(P)\/FAD-dependent oxidoreductase [K03885; EC 1.6.5.9]
ppk2 (AAHF05_11460): (GenBank) polyphosphate kinase 2 [K22468; EC 2.7.4.34]

Modules complete in this genome:
Fumarate reductase, prokaryotes (M00150)
Cytochrome bd ubiquinol oxidase (M00153)
NADH:quinone oxidoreductase, prokaryotes (M00144)
Succinate dehydrogenase, prokaryotes (M00149)
F-type ATPase, prokaryotes and chloroplasts (M00157)
